Organism: Mus musculus (translated from human by orthology)

Regulation collected from pathway and interaction resources:
Mphosph10 (U3 small nucleolar ribonucleoprotein protein MPP10) activates [this gene product] [HINT, HPRD, SIGNOR; PMID 12655004, 35271311, 28813493]
Ar (Androgen receptor) regulates transcription of [this gene product] [HTRIdb; PMID 20610535]
Binding partners, no direction known: App [HINT, InnateDB; PMID 21244100, 21832049]; Zbtb7b [HuRI, IntAct; PMID 21516116, 25416956]

Target: Imp4
Identifier: Q8VHZ7
Protein name: U3 small nucleolar ribonucleoprotein protein IMP4